TCA cycle in Kyrpidia tusciae DSM 2912

Genome GCF_000092905.1 (Bacilli); 13 of 16 orthologous groups present.

- GltA, Citrate synthase (COG0372; EC 2.3.3.16): BTUS_RS11895 (WP_013076317.1, 375 aa), BTUS_RS12050 (WP_013076347.1, 367 aa)
- AcnA, Aconitase A (COG1048; EC 4.2.1.3): BTUS_RS12735 (WP_013076481.1, 903 aa)
- Icd, Isocitrate dehydrogenase (COG0538; EC 1.1.1.42): BTUS_RS12190 (WP_013076376.1, 432 aa)
- LeuB, Isocitrate dehydrogenase (COG0473; EC 1.1.1.42): BTUS_RS04785 (WP_013074980.1, 360 aa), BTUS_RS12755 (WP_013076485.1, 363 aa), BTUS_RS15235 (WP_013076957.1, 363 aa)
- SucA, 2-oxoglutarate dehydrogenase complex, dehydrogenase (E1) component (COG0567; EC 1.2.4.2): BTUS_RS06890 (WP_013075389.1, 941 aa)
- SucD, Succinyl-CoA synthetase, alpha subunit (COG0074; EC 6.2.1.5): BTUS_RS07380 (WP_013075485.1, 305 aa)
- SucC, Succinyl-CoA synthetase, beta subunit (COG0045; EC 6.2.1.5): BTUS_RS07375 (WP_013075484.1, 385 aa)
- SdhA, Succinate dehydrogenase, flavoprotein subunit (COG1053; EC 1.3.5.1): BTUS_RS03215 (WP_013074691.1, 586 aa)
- SdhB/FrdB, Succinate dehydrogenase, Fe-S protein subunit (COG0479; EC 1.3.5.1): BTUS_RS03220 (WP_013074692.1, 249 aa)
- TtdA, Fumarate hydratase class I, N-terminal domain (COG1951; EC 4.2.1.2): BTUS_RS13115 (WP_013076555.1, 510 aa)
- FumA, Fumarate hydratase class I, C-terminal domain (COG1838; EC 4.2.1.2): BTUS_RS13115 (WP_013076555.1, 510 aa)
- FumC, Fumarase hydratase, class II (COG0114; EC 4.2.1.2): BTUS_RS02565 (WP_013074571.1, 461 aa)
- Mdh, Malate dehydrogenase (COG0039; EC 1.1.1.37): BTUS_RS12185 (WP_041304257.1, 315 aa)
Not found in this genome: AcnB (COG1049), IcdM (COG2838), AllD (COG2055)
